Osmoregulated periplasmic glucan (OPG) biosynthesis in Limimaricola cinnabarinus LL-001

Class: Glycan metabolism. Proteins placed by automatic annotation (unreviewed entries).

Other members. Genes: MBELCI_0465 (U3AHZ2)
